Pathway: Mannose type O-glycan biosynthesis - Mycobacterium branderi
KEGG pathway mbrd00515
Organism: Mycobacterium branderi (Prokaryotes > Bacteria > Actinomycetota > Mycobacterium)
Projected from a reference pathway through KEGG orthologs, so not all of it need apply to this organism.
Class: Metabolism > Glycan biosynthesis and metabolism

[Reactions]
* Dolichyl phosphate D-mannose + [Protein]-L-serine => (Man)1 (Ser/Thr)1. Dolichyl phosphate D-mannose + [Protein]-L-serine <=> Dolichyl phosphate + G13027 (R07620, EC 2.4.1.109). Catalysed by dolichyl-phosphate-mannose-protein mannosyltransferase: pmt (MBRA_25920).
